Aspergillus_sclerotiicarbonarius_cbs_121057_gca_003184635.Aspscle1-O--99.81223132091849 (zoey-rw/soil_microbe_GEMs): Phenylalanine metabolism
Organism: Aspergillus sclerotiicarbonarius CBS 121057
3 reactions and 3 genes.
The model file names no subsystems; reactions are grouped by the subsystem or pathway that their identifiers have in BiGG, VMH, KEGG or MetaCyc, so a group may be only a fragment of its pathway.

1. Phenylethylalcohol:NAD+ oxidoreductase (1.1.1.90)
   H+ + NADH(2-) + phenylacetaldehyde ⇌ 2-phenylethanol + NAD(1-)  (cytosol)

2. L-Phenylalanine:2-oxoglutarate aminotransferase (2.6.1.1|2.6.1.5|2.6.1.9|2.6.1.57)
   L-glutamate + keto-phenylpyruvate ⇌ 2-oxoglutarate + L-phenylalanine zwitterion  (cytosol)
   Genes: PYI02437 or PYI03485 or PYI02172

3. L-phenylalanine:pyruvate aminotransferase (2.6.1.58)
   L-phenylalanine zwitterion + pyruvate ⇌ L-alanine zwitterion + keto-phenylpyruvate  (cytosol)